Mycolic acid biosynthesis in Allonocardiopsis opalescens

Class: Lipid metabolism. Proteins placed by automatic annotation (unreviewed entries).

Member: enoyl-[acyl-carrier-protein] reductase (NADH) (EC 1.3.1.9). Genes: CLV72_104200 (A0A2T0Q4A3)
  a 2,3-saturated acyl-[ACP] + NAD(+) = a (2E)-enoyl-[ACP] + NADH + H(+) [RHEA:10240]
